Organism: Brassica napus
Source: MapMan bin assignment (PLAZA 5.0)

Genes assigned to this bin (22):
A04p34540, A09p39810, A09p04620, C07p39420, C04p16910, C04p72300, C02p18190, C05p24590, C09p04940, C03p17590, A03p15080, C03p21330, C04p01300, A06p38910, A10p11000, C04p62320, A02p10990, A05p12890, A05p01140, A04p25260, C09p43440, A03p18280

MapMan bin: Lipid metabolism > fatty acid biosynthesis > fatty acid desaturation > electron supply > cytochrome electron shuttle hemoprotein (Cyt-b5)
Identifier: 5.1.7.1.2
Parent bin: Lipid metabolism > fatty acid biosynthesis > fatty acid desaturation > electron supply
